Organism: Rattus norvegicus (translated from human by orthology)
Evidence: text mining, prediction, high-throughput screens or automatic expansion of pathway diagrams; not curated as such by hand

Text-mined or predicted regulation:
Ppara (Peroxisome proliferator-activated receptor alpha) induces transcription of [this gene product] [GEREDB; PMID 19289130]
Tal1 regulates transcription of [this gene product] [ENCODE-proximal, PAZAR, DoRothEA confidence D; PMID 21795385]
Transcription factors without a cited paper, each regulates transcription of [this gene product]: A0A8I5ZMQ8 [PAZAR, DoRothEA confidence D]; Gata1, Yy1 [ENCODE-proximal]; Satb1, Smad1 [ReMap, DoRothEA confidence D]

Target: A0A8I6AHK9
Identifier: A0A8I6AHK9